Pathway: Porphyrin metabolism - Candidatus Nitrotoga sp. AM1P
KEGG pathway nim00860
Organism: Candidatus Nitrotoga sp. AM1P (Prokaryotes > Bacteria > Betaproteobacteria > Nitrotoga)
The steps and any description are KEGG's general ones. This genome's genes are matched to them by orthology.
Class: Metabolism > Metabolism of cofactors and vitamins

[Heme biosynthesis, plants and bacteria, glutamate => heme (module M00121, complete in this genome)]
1) L-Glutamate => L-Glutamyl-tRNA(Glu). tRNA(Glu) + L-Glutamate + ATP <=> L-Glutamyl-tRNA(Glu) + Diphosphate + AMP (R05578, EC 6.1.1.17). Catalysed by glutamyl-tRNA synthetase: gltX (W01_05160).
2) L-Glutamyl-tRNA(Glu) => (S)-4-Amino-5-oxopentanoate. L-Glutamyl-tRNA(Glu) + NADPH + H+ <=> (S)-4-Amino-5-oxopentanoate + tRNA(Glu) + NADP+ (R04109, EC 1.2.1.70). Catalysed by glutamyl-tRNA reductase: hemA (W01_19890).
3) (S)-4-Amino-5-oxopentanoate => 5-Aminolevulinate. 5-Aminolevulinate <=> (S)-4-Amino-5-oxopentanoate (R02272, EC 5.4.3.8). Catalysed by glutamate-1-semialdehyde 2,1-aminomutase: hemL (W01_20400).
4) 5-Aminolevulinate => Porphobilinogen. 2 5-Aminolevulinate <=> Porphobilinogen + 2 H2O (R00036, EC 4.2.1.24). Catalysed by porphobilinogen synthase: hemB (W01_20420).
5) Porphobilinogen => Hydroxymethylbilane. 4 Porphobilinogen + H2O <=> Hydroxymethylbilane + 4 Ammonia (R00084, EC 2.5.1.61). Catalysed by hydroxymethylbilane synthase: hemC (W01_20280).
6) Hydroxymethylbilane => Uroporphyrinogen III. Hydroxymethylbilane <=> Uroporphyrinogen III + H2O (R03165, EC 4.2.1.75). Catalysed by uroporphyrinogen-III synthase: W01_20290.
7) Uroporphyrinogen III => Coproporphyrinogen III. Uroporphyrinogen III <=> Coproporphyrinogen III + 4 CO2 (R03197, EC 4.1.1.37). Catalysed by uroporphyrinogen decarboxylase: hemE (W01_13310).
8) Coproporphyrinogen III => Protoporphyrinogen IX. Coproporphyrinogen III + Oxygen <=> Protoporphyrinogen IX + 2 CO2 + 2 H2O (R03220, EC 1.3.3.3). Catalysed by coproporphyrinogen III oxidase: hemF (W01_19920).
9) Protoporphyrinogen IX => Protoporphyrin. Protoporphyrinogen IX + 3 Acceptor <=> Protoporphyrin + 3 Reduced acceptor (R12605, EC 1.3.99.-). Catalysed by protoporphyrinogen IX oxidase: W01_19830.
10) Protoporphyrin => Heme. Protoporphyrin + Fe2+ <=> Heme + 2 H+ (R00310, EC 4.98.1.1). Catalysed by protoporphyrin/coproporphyrin ferrochelatase: hemH (W01_24570).

[Siroheme biosynthesis, glutamyl-tRNA => siroheme (module M00846, complete in this genome)]
1) L-Glutamyl-tRNA(Glu) => (S)-4-Amino-5-oxopentanoate. Reaction R04109 (hemA), as in step 2 of module M00121.
2) (S)-4-Amino-5-oxopentanoate => 5-Aminolevulinate. Reaction R02272 (hemL), as in step 3 of module M00121.
3) 5-Aminolevulinate => Porphobilinogen. Reaction R00036 (hemB), as in step 4 of module M00121.
4) Porphobilinogen => Hydroxymethylbilane. Reaction R00084 (hemC), as in step 5 of module M00121.
5) Hydroxymethylbilane => Uroporphyrinogen III. Reaction R03165 (W01_20290), as in step 6 of module M00121.
6) Uroporphyrinogen III => Precorrin 2. 2 S-Adenosyl-L-methionine + Uroporphyrinogen III <=> 2 S-Adenosyl-L-homocysteine + Precorrin 2 (R03194, EC 2.1.1.107). Catalysed by uroporphyrin-III C-methyltransferase / precorrin-2 dehydrogenase / sirohydrochlorin ferrochelatase: cysG (W01_01330); uroporphyrin-III C-methyltransferase: W01_03810; uroporphyrin-III C-methyltransferase: W01_20300.
7) Precorrin 2 => Sirohydrochlorin. Precorrin 2 + NAD+ <=> Sirohydrochlorin + NADH + H+ (R03947, EC 1.3.1.76). Catalysed by uroporphyrin-III C-methyltransferase / precorrin-2 dehydrogenase / sirohydrochlorin ferrochelatase: cysG.
8) Sirohydrochlorin => Siroheme. Siroheme + 2 H+ <=> Fe2+ + Sirohydrochlorin (R02864, EC 4.99.1.4). Catalysed by uroporphyrin-III C-methyltransferase / precorrin-2 dehydrogenase / sirohydrochlorin ferrochelatase: cysG.

[Further reactions]
Cob(II)yrinate a,c diamide => Adenosyl cobyrinate a,c diamide. 2 ATP + 2 Cob(II)yrinate a,c diamide + [Reduced NADPH---hemoprotein reductase] <=> 2 Triphosphate + 2 Adenosyl cobyrinate a,c diamide + [Oxidized NADPH---hemoprotein reductase] (R12184, EC 2.5.1.17). Catalysed by cob(I)alamin adenosyltransferase: W01_08420.
Adenosyl cobyrinate hexaamide => Adenosyl cobinamide. ATP + Adenosyl cobyrinate hexaamide + (R)-1-Aminopropan-2-ol <=> ADP + Orthophosphate + Adenosyl cobinamide (R07302, EC 6.3.1.10). Catalysed by adenosylcobinamide-phosphate synthase: cobD (W01_24510).
Adenosyl cobyrinate hexaamide => Adenosyl cobinamide phosphate. Adenosyl cobyrinate hexaamide + D-1-Aminopropan-2-ol O-phosphate + ATP <=> Adenosyl cobinamide phosphate + ADP + Orthophosphate (R06529, EC 6.3.1.10). Catalysed by adenosylcobinamide-phosphate synthase: cobD.
Coproporphyrin III => Fe-coproporphyrin III. Fe-coproporphyrin III + 2 H+ <=> Coproporphyrin III + Fe2+ (R11329, EC 4.99.1.9). Catalysed by protoporphyrin/coproporphyrin ferrochelatase: hemH.
Cob(I)yrinate a,c diamide => Adenosyl cobyrinate a,c diamide. Cob(I)yrinate a,c diamide + ATP <=> Adenosyl cobyrinate a,c diamide + Triphosphate (R05220, EC 2.5.1.17). Catalysed by cob(I)alamin adenosyltransferase: W01_08420.
Uroporphyrinogen I => Coproporphyrinogen I. Uroporphyrinogen I <=> Coproporphyrinogen I + 4 CO2 (R04972, EC 4.1.1.37). Catalysed by uroporphyrinogen decarboxylase: hemE.
Fe2+ => Fe3+. Oxygen + 4 Fe2+ + 4 H+ <=> 4 Fe3+ + 2 H2O (R00078, EC 1.16.3.1). Catalysed by bacterioferritin: W01_02580, bfr_1 (W01_14620), bfr_2 (W01_15410), W01_18350.
Heme => Biliverdin-IX-delta + Fe2+. Heme + 3 Reduced acceptor + 3 Oxygen <=> Biliverdin-IX-delta + CO + Fe2+ + 3 Acceptor + 3 H2O (R11816, EC 1.14.99.58). Catalysed by heme oxygenase (biliverdin-IX-beta and delta-forming): W01_08100.
Heme => Biliverdin-IX-beta + Fe2+. Heme + 3 Reduced acceptor + 3 Oxygen <=> Biliverdin-IX-beta + CO + Fe2+ + 3 Acceptor + 3 H2O (R11817, EC 1.14.99.58). Catalysed by heme oxygenase (biliverdin-IX-beta and delta-forming): W01_08100.
Cob(I)alamin => Cobamide coenzyme. ATP + Cob(I)alamin <=> Triphosphate + Cobamide coenzyme (R01492, EC 2.5.1.17). Catalysed by cob(I)alamin adenosyltransferase: W01_08420.
Cobinamide => Adenosyl cobinamide. ATP + Cobinamide <=> Triphosphate + Adenosyl cobinamide (R07268, EC 2.5.1.17). Catalysed by cob(I)alamin adenosyltransferase: W01_08420.

[Modules complete in this genome]
Heme biosynthesis, plants and bacteria, glutamate => heme (M00121)
Siroheme biosynthesis, glutamyl-tRNA => siroheme (M00846)
